# Cell cycle organisation > DNA replication > telomere replication > telomerase ribonucleoprotein complex > associated TERT:POT-interacting component ARM

Organism: Populus trichocarpa
Source: MapMan bin assignment (PLAZA 5.0)

Genes assigned to this bin (2):
- Potri.004G144100
- LOC7490010 (uncharacterized LOC7490010)

Identifier: 13.2.5.1.3
Parent bin: Cell cycle organisation > DNA replication > telomere replication > telomerase ribonucleoprotein complex
